Phenylalanine metabolism - Bacillus pumilus SAFR-032
KEGG pathway bpu00360
Organism: Bacillus pumilus SAFR-032 (Prokaryotes > Bacteria > Bacilli > Bacillus)
Derived from the reference map by orthology, which does not show that the pathway is active here.
Class: Metabolism > Amino acid metabolism

Reactions
(3S)-3-Hydroxyadipyl-CoA => 3-Oxoadipyl-CoA. (3S)-3-Hydroxyadipyl-CoA + NAD+ <=> 3-Oxoadipyl-CoA + NADH + H+ (R06941, EC 1.1.1.157). Catalysed by 3-hydroxybutyryl-CoA dehydrogenase: BPUM_0632, BPUM_3372.
Phenylpyruvate <=> L-Phenylalanine. L-Phenylalanine + 2-Oxoglutarate <=> Phenylpyruvate + L-Glutamate (R00694, EC 2.6.1.9). Catalysed by histidinol-phosphate aminotransferase: BPUM_1993.
D-Phenylalanine <=> Phenylpyruvate. D-Phenylalanine + 2-Oxoglutarate <=> Phenylpyruvate + D-Glutamate (R01582, EC 2.6.1.21). Catalysed by D-alanine transaminase: BPUM_0916.
2-Phenylacetamide => Phenylacetic acid. 2-Phenylacetamide + H2O <=> Phenylacetic acid + Ammonia (R02540, EC 3.5.1.4). Catalysed by amidase: BPUM_0234.
Phenylethyl alcohol <=> Phenylacetaldehyde. Phenylethyl alcohol + NAD+ <=> Phenylacetaldehyde + NADH + H+ (R02611, EC 1.1.1.90). Catalysed by aryl-alcohol dehydrogenase: BPUM_1147.
